ecModel_batch_improved (Yeast-Species-GEMs, ec_Eremothecium_sinecaudum_GEM): Reactions with no subsystem (part 16 of 16)
Organism: Eremothecium sinecaudum
3040 reactions and 490 genes.

2885. Guanosine transport via proton symport(for 3'-GMP)
   H+ [extracellular] + 3'-GMP [extracellular] => H+ [cytoplasm] + 3'-GMP [cytoplasm]
   Note: NOTES: added after the Biolog update (PR #149); 3'-GMP_P Source

2886. Guanosine transport via proton symport(for 3'-GMP) (reversible)
   H+ [cytoplasm] + 3'-GMP [cytoplasm] => H+ [extracellular] + 3'-GMP [extracellular]
   Note: NOTES: added after the Biolog update (PR #149); 3'-GMP_P Source

2887. 2-Phosphoglycolate transport in/out via proton symport
   H+ [extracellular] + 2-phosphoglycolate [extracellular] => H+ [cytoplasm] + 2-phosphoglycolate [cytoplasm]
   Note: NOTES: added after the Biolog update (PR #149); seed:rxn05473;2-phosphoglycolate_P Source

2888. 2-Phosphoglycolate transport in/out via proton symport (reversible)
   H+ [cytoplasm] + 2-phosphoglycolate [cytoplasm] => H+ [extracellular] + 2-phosphoglycolate [extracellular]
   Note: NOTES: added after the Biolog update (PR #149); seed:rxn05473;2-phosphoglycolate_P Source

2889. alkaline phosphatase, EC 3.1.3.-
   H2O + cysteamine S-phosphate => phosphate + cysteamine  (cytoplasm)
   Note: NOTES: added after the Biolog update (PR #149); rhea:37251;cysteamine S-phosphate_P Source

2890. Cysteamine:oxygen oxidoreductase, EC 1.13.11.19
   oxygen + cysteamine => H+ + hypotaurine  (cytoplasm)
   Note: NOTES: added after the Biolog update (PR #149); rhea:14409;cysteamine S-phosphate_P Source

2891. hypotaurine:NAD+ oxidoreductase, EC 1.8.1.3
   H2O + NAD + hypotaurine => H+ + NADH + taurine  (cytoplasm)
   Note: NOTES: added after the Biolog update (PR #149); rhea:17385;cysteamine S-phosphate_P Source

2892. Cysteamine transport via proton antiport (reversible)
   H+ [cytoplasm] + cysteamine [cytoplasm] => H+ [extracellular] + cysteamine [extracellular]
   Note: NOTES: added after the Biolog update (PR #149); seed:rxn12622;cysteamine S-phosphate_P Source

2893. Cysteamine transport via proton antiport
   H+ [extracellular] + cysteamine [extracellular] => H+ [cytoplasm] + cysteamine [cytoplasm]
   Note: NOTES: added after the Biolog update (PR #149); seed:rxn12622;cysteamine S-phosphate_P Source

2894. cysteamine S-phosphate transport via proton symport
   cysteamine S-phosphate [extracellular] => cysteamine S-phosphate [cytoplasm]
   Note: NOTES: added after the Biolog update (PR #149); cysteamine S-phosphate_P Source

2895. cysteamine S-phosphate transport via proton symport (reversible)
   cysteamine S-phosphate [cytoplasm] => cysteamine S-phosphate [extracellular]
   Note: NOTES: added after the Biolog update (PR #149); cysteamine S-phosphate_P Source

2896. alkaline phosphatase, EC 3.1.3.-
   H2O + uridine 2'-phosphate => phosphate + uridine  (cytoplasm)
   Note: NOTES: added after the Biolog update (PR #149); rhea:37355;uridine 2'-phosphate_P Source

2897. Uridine 2'-phosphate transport in via proton symport
   H+ [extracellular] + uridine 2'-phosphate [extracellular] => H+ [cytoplasm] + uridine 2'-phosphate [cytoplasm]
   Note: NOTES: added after the Biolog update (PR #149); seed:rxn11403;uridine 2'-phosphate_P Source

2898. Uridine 2'-phosphate transport in via proton symport (reversible)
   H+ [cytoplasm] + uridine 2'-phosphate [cytoplasm] => H+ [extracellular] + uridine 2'-phosphate [extracellular]
   Note: NOTES: added after the Biolog update (PR #149); seed:rxn11403;uridine 2'-phosphate_P Source

2899. Uridine 3'-monophosphate phosphohydrolase, EC 3.1.3.6
   H2O + 3'-UMP => phosphate + uridine  (cytoplasm)
   Note: NOTES: added after the Biolog update (PR #149); rhea:27890;3'-UMP_P Source

2900. 3'-UMP transport in via proton symport
   H+ [extracellular] + 3'-UMP [extracellular] => H+ [cytoplasm] + 3'-UMP [cytoplasm]
   Note: NOTES: added after the Biolog update (PR #149); seed:rxn05480;3'-UMP_P Source

2901. 3'-UMP transport in via proton symport (reversible)
   H+ [cytoplasm] + 3'-UMP [cytoplasm] => H+ [extracellular] + 3'-UMP [extracellular]
   Note: NOTES: added after the Biolog update (PR #149); seed:rxn05480;3'-UMP_P Source

2902. dipeptidase, EC 3.4.13.18
   H2O + Gly-Met => L-methionine + L-glycine  (vacuole)
   Note: NOTES: added after the Biolog update (PR #149); rhea:37323;Gly-Met_N Source

2903. R07420
   N-phosphocreatine => phosphate + creatinine  (cytoplasm)
   Note: NOTES: added after the Biolog update (PR #149); seed:rxn05129;N-phosphocreatine_P Source

2904. creatinine transport (reversible)
   H+ [cytoplasm] + creatinine [cytoplasm] => H+ [extracellular] + creatinine [extracellular]
   Note: NOTES: added after the Biolog update (PR #149); N-phosphocreatine_P Source

2905. creatinine transport
   H+ [extracellular] + creatinine [extracellular] => H+ [cytoplasm] + creatinine [cytoplasm]
   Note: NOTES: added after the Biolog update (PR #149); N-phosphocreatine_P Source

2906. N-phosphocreatine transport
   H+ [extracellular] + N-phosphocreatine [extracellular] => H+ [cytoplasm] + N-phosphocreatine [cytoplasm]
   Note: NOTES: added after the Biolog update (PR #149); N-phosphocreatine_P Source

2907. N-phosphocreatine transport (reversible)
   H+ [cytoplasm] + N-phosphocreatine [cytoplasm] => H+ [extracellular] + N-phosphocreatine [extracellular]
   Note: NOTES: added after the Biolog update (PR #149); N-phosphocreatine_P Source

2908. acid phosphatase / phosphotransferase
   H2O + O(4)-phospho-L-tyrosine => L-tyrosine + phosphate  (cytoplasm)
   Note: NOTES: added after the Biolog update (PR #149); rhea:30863;O(4)-phospho-L-tyrosine_P Source

2909. Tripolyphosphate transport in via proton symport
   H+ [extracellular] + triphosphate [extracellular] => H+ [cytoplasm] + triphosphate [cytoplasm]
   Note: NOTES: added after the Biolog update (PR #149); seed:rxn05717;triphosphate_P Source

2910. Triphosphate phosphohydrolase, EC 3.6.1.25
   H2O + triphosphate => diphosphate + phosphate  (cytoplasm)
   Genes: A0A0X8HT34_9SACH
   Note: NOTES: added after the Biolog update (PR #149); rhea:14157;triphosphate_P Source

2911. Tripolyphosphate transport in via proton symport (reversible)
   H+ [cytoplasm] + triphosphate [cytoplasm] => H+ [extracellular] + triphosphate [extracellular]
   Note: NOTES: added after the Biolog update (PR #149); seed:rxn05717;triphosphate_P Source

2912. alkaline phosphatase, EC 3.1.3.-
   H2O + cytidine 2'-phosphate => cytidine + phosphate  (cytoplasm)
   Note: NOTES: added after the Biolog update (PR #149); rhea:37351;cytidine 2'-phosphate_P Source

2913. Cytidine- 2'- Monophosphate transport in via proton symport
   H+ [extracellular] + cytidine 2'-phosphate [extracellular] => H+ [cytoplasm] + cytidine 2'-phosphate [cytoplasm]
   Note: NOTES: added after the Biolog update (PR #149); seed:rxn05724;cytidine 2'-phosphate_P Source

2914. Cytidine- 2'- Monophosphate transport in via proton symport (reversible)
   H+ [cytoplasm] + cytidine 2'-phosphate [cytoplasm] => H+ [extracellular] + cytidine 2'-phosphate [extracellular]
   Note: NOTES: added after the Biolog update (PR #149); seed:rxn05724;cytidine 2'-phosphate_P Source

2915. cyclic phosphodiesterase, EC 3.1.4.37
   H2O + 2',3'-cyclic UMP => H+ + uridine 2'-phosphate  (cytoplasm)
   Note: NOTES: added after the Biolog update (PR #149); rhea:37239;2',3'-cyclic UMP_P Source

2916. 2',3'-Cyclic UMP transport in via proton symport
   H+ [extracellular] + 2',3'-cyclic UMP [extracellular] => H+ [cytoplasm] + 2',3'-cyclic UMP [cytoplasm]
   Note: NOTES: added after the Biolog update (PR #149); seed:rxn11402;2',3'-cyclic UMP_P Source

2917. 2',3'-Cyclic UMP transport in via proton symport (reversible)
   H+ [cytoplasm] + 2',3'-cyclic UMP [cytoplasm] => H+ [extracellular] + 2',3'-cyclic UMP [extracellular]
   Note: NOTES: added after the Biolog update (PR #149); seed:rxn11402;2',3'-cyclic UMP_P Source

2918. 3-Sulfino-L-alanine 4-carboxy-lyase, EC 3.13.1.-
   H2O + 3-sulfino-L-alanine => L-alanine + sulphite  (cytoplasm)
   Note: NOTES: added after the Biolog update (PR #149); rhea:28278;3-sulfino-L-alanine_S Source

2919. 3-Sulfino-L-alanine transport via proton antiport
   H+ [extracellular] + 3-sulfino-L-alanine [extracellular] => H+ [cytoplasm] + 3-sulfino-L-alanine [cytoplasm]
   Note: NOTES: added after the Biolog update (PR #149); seed:rxn12567;3-sulfino-L-alanine_S Source

2920. 3-Sulfino-L-alanine transport via proton antiport (reversible)
   H+ [cytoplasm] + 3-sulfino-L-alanine [cytoplasm] => H+ [extracellular] + 3-sulfino-L-alanine [extracellular]
   Note: NOTES: added after the Biolog update (PR #149); seed:rxn12567;3-sulfino-L-alanine_S Source

2921. adenosine 3'-phosphate phosphohydrolase, EC 3.1.3.6
   H2O + 3'-AMP => adenosine + phosphate  (cytoplasm)
   Note: NOTES: added after the Biolog update (PR #149); rhea:27898;3'-AMP_P Source

2922. 3AMP transport via diffusion (extracellular to periplasm)
   3'-AMP [extracellular] => 3'-AMP [cytoplasm]
   Note: NOTES: added after the Biolog update (PR #149); seed:rxn07973;3'-AMP_P Source

2923. 3AMP transport via diffusion (extracellular to periplasm) (reversible)
   3'-AMP [cytoplasm] => 3'-AMP [extracellular]
   Note: NOTES: added after the Biolog update (PR #149); seed:rxn07973;3'-AMP_P Source

2924. alpha-glucosidase, EC 3.2.1.20
   H2O + 6-O-alpha-D-glucopyranosyl-D-fructofuranose => D-fructose + D-glucose  (cytoplasm)
   Note: NOTES: added after the Biolog update (PR #149); sabiork:11700;6-O-alpha-D-glucopyranosyl-D-fructofuranose_C Source

2925. Palatinose transport in via proton symport
   H+ [extracellular] + 6-O-alpha-D-glucopyranosyl-D-fructofuranose [extracellular] => H+ [cytoplasm] + 6-O-alpha-D-glucopyranosyl-D-fructofuranose [cytoplasm]
   Note: NOTES: added after the Biolog update (PR #149); seed:rxn05629;6-O-alpha-D-glucopyranosyl-D-fructofuranose_C Source

2926. Palatinose transport in via proton symport (reversible)
   H+ [cytoplasm] + 6-O-alpha-D-glucopyranosyl-D-fructofuranose [cytoplasm] => H+ [extracellular] + 6-O-alpha-D-glucopyranosyl-D-fructofuranose [extracellular]
   Note: NOTES: added after the Biolog update (PR #149); seed:rxn05629;6-O-alpha-D-glucopyranosyl-D-fructofuranose_C Source

2927. 5-Dehydro-D-gluconate transport via proton symport
   H+ [extracellular] + 5-dehydro-D-gluconate [extracellular] => H+ [cytoplasm] + 5-dehydro-D-gluconate [cytoplasm]
   Note: NOTES: added after the Biolog update (PR #149); rhea:28819;5-dehydro-D-gluconate_C Source

2928. 5-Dehydro-D-gluconate transport via proton symport (reversible)
   H+ [cytoplasm] + 5-dehydro-D-gluconate [cytoplasm] => H+ [extracellular] + 5-dehydro-D-gluconate [extracellular]
   Note: NOTES: added after the Biolog update (PR #149); rhea:28819;5-dehydro-D-gluconate_C Source

2929. dipeptidase, EC 3.4.13.18
   H2O + Ala-Asp => L-aspartate + L-alanine  (vacuole)
   Note: NOTES: added after the Biolog update (PR #149); rhea:37267;Ala-Asp_N Source

2930. cyclic phosphodiesterase, EC 3.1.4.37
   H2O + 2',3'-cyclic CMP => H+ + cytidine 2'-phosphate  (cytoplasm)
   Note: NOTES: added after the Biolog update (PR #149); rhea:41956;cytidine 2'-phosphate_P Source

2931. 2',3'-Cyclic CMP transport in via proton symport
   H+ [extracellular] + 2',3'-cyclic CMP [extracellular] => H+ [cytoplasm] + 2',3'-cyclic CMP [cytoplasm]
   Note: NOTES: added after the Biolog update (PR #149); seed:rxn11401;2',3'-cyclic CMP_P Source

2932. 2',3'-Cyclic CMP transport in via proton symport (reversible)
   H+ [cytoplasm] + 2',3'-cyclic CMP [cytoplasm] => H+ [extracellular] + 2',3'-cyclic CMP [extracellular]
   Note: NOTES: added after the Biolog update (PR #149); seed:rxn11401;2',3'-cyclic CMP_P Source

2933. ATP:D-tagatose 6-phosphotransferase, EC 2.7.1.101
   ATP + D-tagatose => ADP + H+ + D-tagatofuranose 6-phosphate  (cytoplasm)
   Note: NOTES: added after the Biolog update (PR #149); seed:rxn02094;D-tagatose_C Source

2934. D-tagatose uptake via diffusion
   D-tagatose [extracellular] => D-tagatose [cytoplasm]
   Genes: AW171_hschr21064 [A0A120K1D6_9SACH]
   Note: NOTES: added after the Biolog update (PR #149); bigg:TAGAT_Dt;D-tagatose_C Source

2935. D-tagatose uptake via diffusion (reversible)
   D-tagatose [cytoplasm] => D-tagatose [extracellular]
   Genes: AW171_hschr21064 [A0A120K1D6_9SACH]
   Note: NOTES: added after the Biolog update (PR #149); bigg:TAGAT_Dt;D-tagatose_C Source

2936. L-alanyl-L-glutamate transport in via proton symport
   H+ [cytoplasm] + Ala-Glu [cytoplasm] => H+ [vacuole] + Ala-Glu [vacuole]
   Note: NOTES: added after the Biolog update (PR #149); rhea:35131;Ala-Glu_N Source

2937. L-alanyl-gamma-L-glutamate peptidase, EC 3.4.13.18
   H2O + Ala-Glu => L-glutamate + L-alanine  (vacuole)
   Note: NOTES: added after the Biolog update (PR #149); rhea:29335;Ala-Glu_N Source

2938. L-alanyl-L-glutamate transport in via proton symport (reversible)
   H+ [vacuole] + Ala-Glu [vacuole] => H+ [cytoplasm] + Ala-Glu [cytoplasm]
   Note: NOTES: added after the Biolog update (PR #149); rhea:35131;Ala-Glu_N Source

2939. Ala-Thr transport via proton symport
   H+ [cytoplasm] + Ala-Thr [cytoplasm] => H+ [vacuole] + Ala-Thr [vacuole]
   Note: NOTES: added after the Biolog update (PR #149); Ala-Thr_N Source

2940. Cytosol non-specific dipeptidase, EC 3.4.13.18
   H2O + Ala-Thr => L-alanine + L-threonine  (vacuole)
   Note: NOTES: added after the Biolog update (PR #149); rhea:37299;Ala-Thr_N Source

2941. Ala-Thr transport via proton symport (reversible)
   H+ [vacuole] + Ala-Thr [vacuole] => H+ [cytoplasm] + Ala-Thr [cytoplasm]
   Note: NOTES: added after the Biolog update (PR #149); Ala-Thr_N Source

2942. glycerol 1-phosphate transport
   glycerol 1-phosphate [extracellular] => glycerol 1-phosphate [cytoplasm]
   Note: NOTES: added after the Biolog update (PR #149); glycerol 1-phosphate_P Source

2943. glycerol-1-phosphate phosphohydrolase
   H2O + glycerol 1-phosphate => glycerol + phosphate  (cytoplasm)
   Genes: AW171_hschr31860 [A0A0X8HRA6_9SACH]
   Note: NOTES: added after the Biolog update (PR #149); glycerol 1-phosphate_P Source

2944. glycerol 1-phosphate transport (reversible)
   glycerol 1-phosphate [cytoplasm] => glycerol 1-phosphate [extracellular]
   Note: NOTES: added after the Biolog update (PR #149); glycerol 1-phosphate_P Source

2945. D-O-Phosphoserine transport in/out via proton symport
   H+ [extracellular] + O-phosphonatooxy-D-serine(2-) [extracellular] => H+ [cytoplasm] + O-phosphonatooxy-D-serine(2-) [cytoplasm]
   Note: NOTES: added after the Biolog update (PR #149); seed:rxn05639;O-phosphonatooxy-D-serine(2-)_P Source

2946. D-O-Phosphoserine phosphohydrolase, EC 3.1.3.3
   H2O + O-phosphonatooxy-D-serine(2-) => phosphate + D-Serine  (cytoplasm)
   Note: NOTES: added after the Biolog update (PR #149); rhea:24873;O-phosphonatooxy-D-serine(2-)_P Source

2947. D-O-Phosphoserine phosphohydrolase (reversible), EC 3.1.3.3
   phosphate + D-Serine => H2O + O-phosphonatooxy-D-serine(2-)  (cytoplasm)
   Note: NOTES: added after the Biolog update (PR #149); rhea:24873;O-phosphonatooxy-D-serine(2-)_P Source

2948. D-O-Phosphoserine transport in/out via proton symport (reversible)
   H+ [cytoplasm] + O-phosphonatooxy-D-serine(2-) [cytoplasm] => H+ [extracellular] + O-phosphonatooxy-D-serine(2-) [extracellular]
   Note: NOTES: added after the Biolog update (PR #149); seed:rxn05639;O-phosphonatooxy-D-serine(2-)_P Source

2949. L-cysteate bisulfite-lyase (deaminating), EC 4.4.1.25
   H2O + L-cysteate => ammonium + pyruvate + sulphite  (cytoplasm)
   Note: NOTES: added after the Biolog update (PR #149); rhea:13441;L-cysteate_S Source

2950. cyclic phosphodiesterase, EC 3.1.4.37
   H2O + 2',3'-cyclic GMP => H+ + guanosine 2'-monophosphate  (cytoplasm)
   Note: NOTES: added after the Biolog update (PR #149); rhea:37211;guanosine 2'-monophosphate_P Source

2951. deoxynucleotide 3'-phosphatase, EC 3.1.3.34
   H2O + thymidine 3'-monophosphate => phosphate + thymidine  (cytoplasm)
   Note: NOTES: added after the Biolog update (PR #149); rhea:37247;thymidine 3'-monophosphate_P Source

2952. cytosol nonspecific dipeptidase, EC 3.4.13.18
   H2O + Ala-Gln => L-glutamine + L-alanine  (vacuole)
   Note: NOTES: added after the Biolog update (PR #149); rhea:37275;Ala-Gln_N Source

2953. Cytosol non-specific dipeptidase, EC 3.4.13.18
   H2O + Ala-His => L-histidine + L-alanine  (vacuole)
   Note: NOTES: added after the Biolog update (PR #149); rhea:37283;Ala-His_N Source

2954. Cytosol non-specific dipeptidase, EC 3.4.13.18
   H2O + Gly-Asn => L-asparagine + L-glycine  (vacuole)
   Note: NOTES: added after the Biolog update (PR #149); rhea:37307;Gly-Asn_N Source

2955. Cytosol non-specific dipeptidase, EC 3.4.13.18
   H2O + Gly-Gln => L-glutamine + L-glycine  (vacuole)
   Note: NOTES: added after the Biolog update (PR #149); rhea:37315;Gly-Gln_N Source

2956. L-Cysteate transport via proton symport
   H+ [extracellular] + L-cysteate [extracellular] => H+ [cytoplasm] + L-cysteate [cytoplasm]
   Note: NOTES: added after the Biolog update (PR #149); seed:rxn12602;L-cysteate_S Source

2957. L-Cysteate transport via proton symport (reversible)
   H+ [cytoplasm] + L-cysteate [cytoplasm] => H+ [extracellular] + L-cysteate [extracellular]
   Note: NOTES: added after the Biolog update (PR #149); seed:rxn12602;L-cysteate_S Source

2958. 2-Hydroxyethanesulfonate transport via proton symport
   H+ [extracellular] + 2-hydroxyethane-1-sulfonate [extracellular] => H+ [cytoplasm] + 2-hydroxyethane-1-sulfonate [cytoplasm]
   Note: NOTES: added after the Biolog update (PR #149); seed:rxn12535;2-hydroxyethane-1-sulfonate_S Source

2959. FMNH2-dependent alkanesulfonate monooxygenase, EC 1.14.14.5
   FMNH2 + oxygen + 2-hydroxyethane-1-sulfonate => FMN + glycolaldehyde + H+ + H2O + sulphite  (cytoplasm)
   Note: NOTES: added after the Biolog update (PR #149); rhea:29715;2-hydroxyethane-1-sulfonate_S Source

2960. 2-Hydroxyethanesulfonate transport via proton symport (reversible)
   H+ [cytoplasm] + 2-hydroxyethane-1-sulfonate [cytoplasm] => H+ [extracellular] + 2-hydroxyethane-1-sulfonate [extracellular]
   Note: NOTES: added after the Biolog update (PR #149); seed:rxn12535;2-hydroxyethane-1-sulfonate_S Source

2961. Gly-Met transport via proton symport
   H+ [cytoplasm] + Gly-Met [cytoplasm] => H+ [vacuole] + Gly-Met [vacuole]
   Note: NOTES: added after the Biolog update (PR #149); seed:rxn12552;Gly-Met_N Source

2962. Gly-Met transport via proton symport (reversible)
   H+ [vacuole] + Gly-Met [vacuole] => H+ [cytoplasm] + Gly-Met [cytoplasm]
   Note: NOTES: added after the Biolog update (PR #149); seed:rxn12552;Gly-Met_N Source

2963. Gly-Gln transport via proton symport
   H+ [cytoplasm] + Gly-Gln [cytoplasm] => H+ [vacuole] + Gly-Gln [vacuole]
   Note: NOTES: added after the Biolog update (PR #149); seed:rxn12555;Gly-Gln_N Source

2964. Gly-Gln transport via proton symport (reversible)
   H+ [vacuole] + Gly-Gln [vacuole] => H+ [cytoplasm] + Gly-Gln [cytoplasm]
   Note: NOTES: added after the Biolog update (PR #149); seed:rxn12555;Gly-Gln_N Source

2965. Ala-Gln transport via proton symport
   H+ [cytoplasm] + Ala-Gln [cytoplasm] => H+ [vacuole] + Ala-Gln [vacuole]
   Note: NOTES: added after the Biolog update (PR #149); seed:rxn12568;Ala-Gln_N Source

2966. Ala-Gln transport via proton symport (reversible)
   H+ [vacuole] + Ala-Gln [vacuole] => H+ [cytoplasm] + Ala-Gln [cytoplasm]
   Note: NOTES: added after the Biolog update (PR #149); seed:rxn12568;Ala-Gln_N Source

2967. Phosphotyrosine transport via proton symport
   H+ [extracellular] + O(4)-phospho-L-tyrosine [extracellular] => H+ [cytoplasm] + O(4)-phospho-L-tyrosine [cytoplasm]
   Note: NOTES: added after the Biolog update (PR #149); seed:rxn12580;O(4)-phospho-L-tyrosine_P Source

2968. Phosphotyrosine transport via proton symport (reversible)
   H+ [cytoplasm] + O(4)-phospho-L-tyrosine [cytoplasm] => H+ [extracellular] + O(4)-phospho-L-tyrosine [extracellular]
   Note: NOTES: added after the Biolog update (PR #149); seed:rxn12580;O(4)-phospho-L-tyrosine_P Source

2969. Ala-His transport via proton symport
   H+ [cytoplasm] + Ala-His [cytoplasm] => H+ [vacuole] + Ala-His [vacuole]
   Note: NOTES: added after the Biolog update (PR #149); seed:rxn12594;Ala-His_N Source

2970. Ala-His transport via proton symport (reversible)
   H+ [vacuole] + Ala-His [vacuole] => H+ [cytoplasm] + Ala-His [cytoplasm]
   Note: NOTES: added after the Biolog update (PR #149); seed:rxn12594;Ala-His_N Source

2971. ala-L-asp-L transport via proton symport
   H+ [cytoplasm] + Ala-Asp [cytoplasm] => H+ [vacuole] + Ala-Asp [vacuole]
   Note: NOTES: added after the Biolog update (PR #149); seed:rxn12628;Ala-Asp_N Source

2972. ala-L-asp-L transport via proton symport (reversible)
   H+ [vacuole] + Ala-Asp [vacuole] => H+ [cytoplasm] + Ala-Asp [cytoplasm]
   Note: NOTES: added after the Biolog update (PR #149); seed:rxn12628;Ala-Asp_N Source

2973. thymidine 3-monophosphate transport
   thymidine 3'-monophosphate [extracellular] => thymidine 3'-monophosphate [cytoplasm]
   Note: NOTES: added after the Biolog update (PR #149); thymidine 3'-monophosphate_P Source

2974. thymidine 3-monophosphate transport (reversible)
   thymidine 3'-monophosphate [cytoplasm] => thymidine 3'-monophosphate [extracellular]
   Note: NOTES: added after the Biolog update (PR #149); thymidine 3'-monophosphate_P Source

2975. thymidine 5-monophosphate transport
   thymidine 5'-monophosphate [extracellular] => thymidine 5'-monophosphate [cytoplasm]
   Note: NOTES: added after the Biolog update (PR #149); thymidine 5'-monophosphate_P Source

2976. nucleotide-specific phosphatase (thymidine 5'-monophosphate)
   H2O + thymidine 5'-monophosphate => phosphate + thymidine  (cytoplasm)
   Note: NOTES: added after the Biolog update (PR #149); thymidine 5'-monophosphate_P Source

2977. thymidine 5-monophosphate transport (reversible)
   thymidine 5'-monophosphate [cytoplasm] => thymidine 5'-monophosphate [extracellular]
   Note: NOTES: added after the Biolog update (PR #149); thymidine 5'-monophosphate_P Source

2978. Gly-Glu transport via proton symport (cytosol to vacuole)
   H+ [cytoplasm] + Gly-Glu [cytoplasm] => H+ [vacuole] + Gly-Glu [vacuole]
   Note: NOTES: added after the Biolog update (PR #149); Gly-Glu_N Source

2979. cytosol nonspecific dipeptidase, EC 3.4.13.18
   H2O + Gly-Glu => L-glutamate + L-glycine  (vacuole)
   Note: NOTES: added after the Biolog update (PR #149); rhea:36463;Gly-Glu_N Source

2980. Gly-Glu transport via proton symport (cytosol to vacuole) (reversible)
   H+ [vacuole] + Gly-Glu [vacuole] => H+ [cytoplasm] + Gly-Glu [cytoplasm]
   Note: NOTES: added after the Biolog update (PR #149); Gly-Glu_N Source

2981. 23cGMP transport via diffusion (extracellular to periplasm)
   2',3'-cyclic GMP [extracellular] => 2',3'-cyclic GMP [cytoplasm]
   Note: NOTES: added after the Biolog update (PR #149); seed:rxn07927;2',3'-cyclic GMP_P Source

2982. 23cGMP transport via diffusion (extracellular to periplasm) (reversible)
   2',3'-cyclic GMP [cytoplasm] => 2',3'-cyclic GMP [extracellular]
   Note: NOTES: added after the Biolog update (PR #149); seed:rxn07927;2',3'-cyclic GMP_P Source

2983. D-Glycerate 2-phosphate transport in/out via proton symport
   H+ [extracellular] + 2-phospho-D-glyceric acid [extracellular] => 2-phospho-D-glyceric acid [cytoplasm] + H+ [cytoplasm]
   Note: NOTES: added after the Biolog update (PR #149); seed:rxn05474;2-phospho-D-glyceric acid_P Source

2984. D-Glycerate 2-phosphate transport in/out via proton symport (reversible)
   2-phospho-D-glyceric acid [cytoplasm] + H+ [cytoplasm] => H+ [extracellular] + 2-phospho-D-glyceric acid [extracellular]
   Note: NOTES: added after the Biolog update (PR #149); seed:rxn05474;2-phospho-D-glyceric acid_P Source

2985. 3-Phospho-D-glycerate transport in/out via proton symport
   H+ [extracellular] + 3-phosphonato-D-glycerate(3-) [extracellular] => 3-phosphonato-D-glycerate(3-) [cytoplasm] + H+ [cytoplasm]
   Note: NOTES: added after the Biolog update (PR #149); seed:rxn05479;3-phosphonato-D-glycerate(3-)_P Source

2986. 3-Phospho-D-glycerate transport in/out via proton symport (reversible)
   3-phosphonato-D-glycerate(3-) [cytoplasm] + H+ [cytoplasm] => H+ [extracellular] + 3-phosphonato-D-glycerate(3-) [extracellular]
   Note: NOTES: added after the Biolog update (PR #149); seed:rxn05479;3-phosphonato-D-glycerate(3-)_P Source

2987. D-glucose 1-phosphate transport via diffusion
   D-glucose 1-phosphate [extracellular] => D-glucose 1-phosphate [cytoplasm]
   Note: NOTES: added after the Biolog update (PR #149); seed:rxn08545;D-glucose 1-phosphate_P Source

2988. D-glucose 1-phosphate transport via diffusion (reversible)
   D-glucose 1-phosphate [cytoplasm] => D-glucose 1-phosphate [extracellular]
   Note: NOTES: added after the Biolog update (PR #149); seed:rxn08545;D-glucose 1-phosphate_P Source

2989. O-Phospho-L-serine transport in via proton symport
   H+ [extracellular] + 3-phospho-serine [extracellular] => 3-phospho-serine [cytoplasm] + H+ [cytoplasm]
   Note: NOTES: added after the Biolog update (PR #149); seed:rxn05640;3-phospho-serine_P Source

2990. O-Phospho-L-serine transport in via proton symport (reversible)
   3-phospho-serine [cytoplasm] + H+ [cytoplasm] => H+ [extracellular] + 3-phospho-serine [extracellular]
   Note: NOTES: added after the Biolog update (PR #149); seed:rxn05640;3-phospho-serine_P Source

2991. MAN1P transport in/out via proton symport
   H+ [extracellular] + D-mannose 1-phosphate [extracellular] => D-mannose 1-phosphate [cytoplasm] + H+ [cytoplasm]
   Note: NOTES: added after the Biolog update (PR #149); seed:rxn05609;D-mannose 1-phosphate_P Source

2992. MAN1P transport in/out via proton symport (reversible)
   D-mannose 1-phosphate [cytoplasm] + H+ [cytoplasm] => H+ [extracellular] + D-mannose 1-phosphate [extracellular]
   Note: NOTES: added after the Biolog update (PR #149); seed:rxn05609;D-mannose 1-phosphate_P Source

2993. Choline phosphate intracellular transport
   choline phosphate [extracellular] => choline phosphate [cytoplasm]
   Note: NOTES: added after the Biolog update (PR #149); bigg:CHOLPtg;choline phosphate_P Source

2994. Choline phosphate intracellular transport (reversible)
   choline phosphate [cytoplasm] => choline phosphate [extracellular]
   Note: NOTES: added after the Biolog update (PR #149); bigg:CHOLPtg;choline phosphate_P Source

2995. 23cAMP transport via diffusion (extracellular to periplasm)
   2',3'-cyclic AMP [extracellular] => 2',3'-cyclic AMP [cytoplasm]
   Note: NOTES: added after the Biolog update (PR #149); seed:rxn07925;2',3'-cyclic AMP_P Source

2996. 23cAMP transport via diffusion (extracellular to periplasm) (reversible)
   2',3'-cyclic AMP [cytoplasm] => 2',3'-cyclic AMP [extracellular]
   Note: NOTES: added after the Biolog update (PR #149); seed:rxn07925;2',3'-cyclic AMP_P Source

2997. D-glucosamine transport via diffusion (extracellular to periplasm)
   D-Glucosamine [extracellular] => D-Glucosamine [cytoplasm]
   Note: NOTES: added after the Biolog update (PR #149); seed:rxn08593;D-Glucosamine_C Source

2998. D-glucosamine transport via diffusion (extracellular to periplasm) (reversible)
   D-Glucosamine [cytoplasm] => D-Glucosamine [extracellular]
   Note: NOTES: added after the Biolog update (PR #149); seed:rxn08593;D-Glucosamine_C Source

2999. 2-deoxy-D-ribose transport
   2-deoxy-D-ribose [extracellular] => 2-deoxy-D-ribose [cytoplasm]
   Genes: AW171_hschr21064 [A0A120K1D6_9SACH]
   Note: NOTES: added after the Biolog update (PR #149); 2-deoxy-D-ribose_C Source

3000. 2-deoxy-D-ribose transport (reversible)
   2-deoxy-D-ribose [cytoplasm] => 2-deoxy-D-ribose [extracellular]
   Genes: AW171_hschr21064 [A0A120K1D6_9SACH]
   Note: NOTES: added after the Biolog update (PR #149); 2-deoxy-D-ribose_C Source

3001. L-Citrulline transport in via proton symport
   H+ [extracellular] + L-citrulline [extracellular] => H+ [cytoplasm] + L-citrulline [cytoplasm]
   Genes: AW171_hschr31352 [A0A120K1L6_9SACH] or A0A0X8HR32_9SACH or A0A109UZP4_9SACH or AW171_hschr74413 [A0A109V0D1_9SACH]
   Note: NOTES: added after the Biolog update (PR #149); seed:rxn05674;L-citrulline_N Source

3002. L-Citrulline transport in via proton symport (reversible)
   H+ [cytoplasm] + L-citrulline [cytoplasm] => H+ [extracellular] + L-citrulline [extracellular]
   Genes: AW171_hschr31352 [A0A120K1L6_9SACH] or A0A0X8HR32_9SACH or A0A109UZP4_9SACH or AW171_hschr74413 [A0A109V0D1_9SACH]
   Note: NOTES: added after the Biolog update (PR #149); seed:rxn05674;L-citrulline_N Source

3003. Dihydroxyacetone transport via facilitated diffusion
   glycerone [extracellular] => glycerone [cytoplasm]
   Note: NOTES: added after the Biolog update (PR #149); seed:rxn05532;glycerone_C Source

3004. Dihydroxyacetone transport via facilitated diffusion (reversible)
   glycerone [cytoplasm] => glycerone [extracellular]
   Note: NOTES: added after the Biolog update (PR #149); seed:rxn05532;glycerone_C Source

3005. Lipoamide transport via proton symport
   H+ [extracellular] + lipoamide [extracellular] => H+ [cytoplasm] + lipoamide [cytoplasm]
   Note: NOTES: added after the Biolog update (PR #149); seed:rxn12577;lipoamide_S Source

3006. Lipoamide transport via proton symport (reversible)
   H+ [cytoplasm] + lipoamide [cytoplasm] => H+ [extracellular] + lipoamide [extracellular]
   Note: NOTES: added after the Biolog update (PR #149); seed:rxn12577;lipoamide_S Source

3007. L-methionine S-oxide transport via diffusion (extracellular)
   L-Methionine S-oxide [extracellular] => L-Methionine S-oxide [cytoplasm]
   Note: NOTES: added after the Biolog update (PR #149); seed:rxn08915;L-Methionine S-oxide_S Source

3008. L-methionine S-oxide transport via diffusion (extracellular) (reversible)
   L-Methionine S-oxide [cytoplasm] => L-Methionine S-oxide [extracellular]
   Note: NOTES: added after the Biolog update (PR #149); seed:rxn08915;L-Methionine S-oxide_S Source

3009. Gly-Asn transport via proton symport
   H+ [cytoplasm] + Gly-Asn [cytoplasm] => H+ [vacuole] + Gly-Asn [vacuole]
   Note: NOTES: added after the Biolog update (PR #149); Gly-Asn_N Source

3010. Gly-Asn transport via proton symport (reversible)
   H+ [vacuole] + Gly-Asn [vacuole] => H+ [cytoplasm] + Gly-Asn [cytoplasm]
   Note: NOTES: added after the Biolog update (PR #149); Gly-Asn_N Source

3011. palmitoyl-CoA hydrolase, EC 3.1.2.-, 3.1.2.2
   H2O + trans-2,cis-9-octadecadienoyl-CoA => CoA + H+ + (9Z,12Z)-octadecadienoate  (cytoplasm)
   Note: NOTES: metabolites observed in metabolomics data (PR #156)

3012. long-chain-fatty-acid---CoA ligase, EC 6.2.1.3
   ATP + CoA + (9Z,12Z)-octadecadienoate => AMP + diphosphate + trans-2,cis-9-octadecadienoyl-CoA  (cytoplasm)
   Note: NOTES: metabolites observed in metabolomics data (PR #156)

3013. Ca(2+) transport
   H+ [extracellular] + Ca(2+) [extracellular] => H+ [cytoplasm] + Ca(2+) [cytoplasm]
   Genes: A0A109UW11_9SACH
   Note: NOTES:added for BiomassUpdate (PR #174)

3014. Ca(2+) transport (reversible)
   H+ [cytoplasm] + Ca(2+) [cytoplasm] => H+ [extracellular] + Ca(2+) [extracellular]
   Genes: A0A109UW11_9SACH
   Note: NOTES:added for BiomassUpdate (PR #174)

3015. Cu2(+) transport
   H+ [extracellular] + Cu2(+) [extracellular] => H+ [cytoplasm] + Cu2(+) [cytoplasm]
   Genes: A0A109UW11_9SACH
   Note: NOTES:added for BiomassUpdate (PR #174)

3016. Cu2(+) transport (reversible)
   H+ [cytoplasm] + Cu2(+) [cytoplasm] => H+ [extracellular] + Cu2(+) [extracellular]
   Genes: A0A109UW11_9SACH
   Note: NOTES:added for BiomassUpdate (PR #174)

3017. 3-(4-hydroxyphenyl)pyruvate transport
   3-(4-hydroxyphenyl)pyruvate [cytoplasm] + H+ [cytoplasm] => 3-(4-hydroxyphenyl)pyruvate [peroxisome] + H+ [peroxisome]
   Note: NOTES: added after Gapfilling (PR #185); MNXR94845

3018. 3-(4-hydroxyphenyl)pyruvate transport (reversible)
   3-(4-hydroxyphenyl)pyruvate [peroxisome] + H+ [peroxisome] => 3-(4-hydroxyphenyl)pyruvate [cytoplasm] + H+ [cytoplasm]
   Note: NOTES: added after Gapfilling (PR #185); MNXR94845

3019. (R)-acetoin transport
   (R)-acetoin [cytoplasm] + H+ [cytoplasm] => H+ [nucleus] + (R)-acetoin [nucleus]
   Note: NOTES: added after Gapfilling (PR #185); MNXR95426

3020. (R)-acetoin transport (reversible)
   H+ [nucleus] + (R)-acetoin [nucleus] => (R)-acetoin [cytoplasm] + H+ [cytoplasm]
   Note: NOTES: added after Gapfilling (PR #185); MNXR95426

3021. acetyl-CoA:acetoin O-acetyltransferase, EC 2.3.1.190
   (R)-acetoin + CoA + NAD => acetaldehyde + acetyl-CoA + H+ + NADH  (cytoplasm)
   Note: NOTES: added after Gapfilling;

3022. UDP-N-acetyl-alpha-D-glucosamine transport
   UDP-N-acetyl-alpha-D-glucosamine [cytoplasm] => UDP-N-acetyl-alpha-D-glucosamine [Golgi]
   Note: NOTES: added after Gapfilling (PR #185); MNXR105021

3023. UDP-N-acetyl-alpha-D-glucosamine transport (reversible)
   UDP-N-acetyl-alpha-D-glucosamine [Golgi] => UDP-N-acetyl-alpha-D-glucosamine [cytoplasm]
   Note: NOTES: added after Gapfilling (PR #185); MNXR105021

3024. "3-methylbutanoyl-CoA:electron-transfer flavoprotein 2,3-oxidoreductase", EC 1.3.8.7
   FADH2 + 3-methylbut-2-enoyl-CoA => FAD + H+ + 3-methylbutanoyl-CoA  (cytoplasm)
   Genes: AW171_hschr2930 [A0A109UX68_9SACH]

3025. "3-methylbutanoyl-CoA:electron-transfer flavoprotein 2,3-oxidoreductase" (reversible), EC 1.3.8.7
   FAD + H+ + 3-methylbutanoyl-CoA => FADH2 + 3-methylbut-2-enoyl-CoA  (cytoplasm)
   Genes: AW171_hschr2930 [A0A109UX68_9SACH]

3026. TRANS-RXNAVI-26524.ce.brachyexp.ERYTHRITOL_ERYTHRITOL
   H+ [cytoplasm] + erythritol [cytoplasm] => H+ [extracellular] + erythritol [extracellular]
   Note: NOTES: added after Gapfilling;

3027. TRANS-RXNAVI-26524.ce.brachyexp.ERYTHRITOL_ERYTHRITOL (reversible)
   H+ [extracellular] + erythritol [extracellular] => H+ [cytoplasm] + erythritol [cytoplasm]
   Note: NOTES: added after Gapfilling;

3028. nitrate transport via diffusion (extracellular to periplasm)
   nitrate [cytoplasm] => nitrate [extracellular]
   Note: NOTES: added after Gapfilling;

3029. nitrate transport via diffusion (extracellular to periplasm) (reversible)
   nitrate [extracellular] => nitrate [cytoplasm]
   Note: NOTES: added after Gapfilling;

3030. Propane-1,2-diol transport via proton symport
   H+ [cytoplasm] + propane-1,2-diol [cytoplasm] => H+ [extracellular] + propane-1,2-diol [extracellular]
   Note: NOTES: added after Gapfilling;

3031. Propane-1,2-diol transport via proton symport (reversible)
   H+ [extracellular] + propane-1,2-diol [extracellular] => H+ [cytoplasm] + propane-1,2-diol [cytoplasm]
   Note: NOTES: added after Gapfilling;

3032. MNXR96760
   beta-cellobiose [cytoplasm] => beta-cellobiose [extracellular]
   Note: NOTES: added after Gapfilling;

3033. MNXR96760 (reversible)
   beta-cellobiose [extracellular] => beta-cellobiose [cytoplasm]
   Note: NOTES: added after Gapfilling;

3034. TRANS-RXN-24.cp
   H+ [cytoplasm] + lactose [cytoplasm] => H+ [extracellular] + lactose [extracellular]
   Note: NOTES: added after Gapfilling;

3035. TRANS-RXN-24.cp (reversible)
   H+ [extracellular] + lactose [extracellular] => H+ [cytoplasm] + lactose [cytoplasm]
   Note: NOTES: added after Gapfilling;

3036. D-gluconate:NADP+ 2-oxidoreductase, EC 1.1.1.215
   H+ + NADPH + 2-dehydro-D-gluconate => NADP(+) + D-gluconate  (cytoplasm)
   Note: NOTES: added after Gapfilling;

3037. 2-ketogluconate transporter
   H+ [cytoplasm] + 2-dehydro-D-gluconate [cytoplasm] => H+ [extracellular] + 2-dehydro-D-gluconate [extracellular]
   Note: NOTES: added after Gapfilling;

3038. 2-ketogluconate transporter (reversible)
   H+ [extracellular] + 2-dehydro-D-gluconate [extracellular] => H+ [cytoplasm] + 2-dehydro-D-gluconate [cytoplasm]
   Note: NOTES: added after Gapfilling;

3039. MNXR117337, EC 1.1.1.12
   NAD + galactitol => H+ + NADH + L-xylo-3-hexulose  (cytoplasm)
   Genes: A0A0X8HRM5_9SACH
   Note: NOTES: added after Gapfilling;

3040. MNXR117337 (reversible), EC 1.1.1.12
   H+ + NADH + L-xylo-3-hexulose => NAD + galactitol  (cytoplasm)
   Genes: A0A0X8HRM5_9SACH
   Note: NOTES: added after Gapfilling;